Organism: Oryza sativa ssp. indica
Source: MapMan bin assignment (PLAZA 5.0)

Genes assigned to this bin (2):
- OsR498G0204485000.01
- OsR498G0714634400.01

MapMan bin: Secondary metabolism > terpenoids > isoprenyl diphosphate biosynthesis > isoprenyl diphosphate synthase (IDS)
Identifier: 9.1.3.3
Parent bin: Secondary metabolism > terpenoids > isoprenyl diphosphate biosynthesis
